# Biosynthesis of various plant secondary metabolites - Annamia dubia NIES-4383
KEGG pathway adq00999
Organism: Annamia dubia NIES-4383
The steps and any description are KEGG's general ones. This genome's genes are matched to them by orthology.
Only part of this genome's gene assignments is listed here.
Class: Metabolism > Biosynthesis of other secondary metabolites

[Reactions]
L-Methionine => S-Adenosyl-L-methionine. Orthophosphate + Diphosphate + S-Adenosyl-L-methionine <=> ATP + L-Methionine + H2O (R00177, EC 2.5.1.6). Catalysed by S-adenosylmethionine synthetase: metK (Anndu_02510).
